RNA processing > organelle machinery > pre-mRNA splicing > mitochondrial RNA splicing > group-II intron splicing > splicing factor (MISF26)
Arabidopsis thaliana, MapMan bin assignment (PLAZA 5.0)

Identifier: 16.11.4.2.1.10
Parent bin: RNA processing > organelle machinery > pre-mRNA splicing > mitochondrial RNA splicing > group-II intron splicing

Genes assigned to this bin (1):
- AT1G66345 (Pentatricopeptide repeat (PPR) superfamily protein)
